A KEGG organism pathway
Organism: Lytechinus variegatus (green sea urchin) (Eukaryotes > Animals > other Deuterostomes > Echinoderms)
The steps and any description are KEGG's general ones. This genome's genes are matched to them by orthology.

Reaction sequence 1
1. Pyruvate + Thiamin diphosphate => 2-(alpha-Hydroxyethyl)thiamine diphosphate. Pyruvate + Thiamin diphosphate <=> 2-(alpha-Hydroxyethyl)thiamine diphosphate + CO2 (R00014, EC 1.2.4.1). Catalysed by pyruvate dehydrogenase E1 component subunit alpha: 121413266, 121413267; pyruvate dehydrogenase E1 component subunit beta: pdhb (121411460).
2. 2-(alpha-Hydroxyethyl)thiamine diphosphate + Enzyme N6-(lipoyl)lysine <=> [Dihydrolipoyllysine-residue acetyltransferase] S-acetyldihydrolipoyllysine + Thiamin diphosphate (R03270, EC 1.2.4.1). Catalysed by pyruvate dehydrogenase E1 component subunit alpha: 121413266, 121413267; pyruvate dehydrogenase E1 component subunit beta: pdhb.
3. [Dihydrolipoyllysine-residue acetyltransferase] S-acetyldihydrolipoyllysine => Acetyl-CoA + Enzyme N6-(dihydrolipoyl)lysine. Acetyl-CoA + Enzyme N6-(dihydrolipoyl)lysine <=> CoA + [Dihydrolipoyllysine-residue acetyltransferase] S-acetyldihydrolipoyllysine (R02569, EC 2.3.1.12). Catalysed by pyruvate dehydrogenase E2 component (dihydrolipoyllysine-residue acetyltransferase): dlat (121416042).
  Alternative to steps 1-3: Pyruvate => Acetyl-CoA. Pyruvate + CoA + NAD+ <=> Acetyl-CoA + CO2 + NADH + H+ (R00209, EC 1.2.1.104). Catalysed by pyruvate dehydrogenase E1 component subunit alpha: 121413266, 121413267; pyruvate dehydrogenase E1 component subunit beta: pdhb; dihydrolipoyl dehydrogenase: dld (121411705); pyruvate dehydrogenase E2 component (dihydrolipoyllysine-residue acetyltransferase): dlat.
4. Enzyme N6-(dihydrolipoyl)lysine <=> Enzyme N6-(lipoyl)lysine. Enzyme N6-(dihydrolipoyl)lysine + NAD+ <=> Enzyme N6-(lipoyl)lysine + NADH + H+ (R07618, EC 1.8.1.4). Catalysed by dihydrolipoyl dehydrogenase: dld.

Reaction sequence 2
1. Glycine + Lipoylprotein <=> [Protein]-S8-aminomethyldihydrolipoyllysine + CO2 (R03425, EC 1.4.4.2). Catalysed by glycine cleavage system P protein (glycine dehydrogenase): gldc (121424289).
2. [Protein]-S8-aminomethyldihydrolipoyllysine + Tetrahydrofolate <=> Dihydrolipoylprotein + 5,10-Methylenetetrahydrofolate + Ammonia (R04125, EC 2.1.2.10). Catalysed by glycine cleavage system T protein (aminomethyltransferase): amt (121410090).
3. Dihydrolipoylprotein <=> Lipoylprotein. Dihydrolipoylprotein + NAD+ <=> Lipoylprotein + NADH + H+ (R03815, EC 1.8.1.4). Catalysed by dihydrolipoyl dehydrogenase: dld.
4. From the substrate of step 2: Glycine + Tetrahydrofolate => Ammonia + 5,10-Methylenetetrahydrofolate. Glycine + Tetrahydrofolate + NAD+ <=> 5,10-Methylenetetrahydrofolate + Ammonia + CO2 + NADH + H+ (R01221, EC 1.4.1.27). Catalysed by glycine cleavage system P protein (glycine dehydrogenase): gldc; dihydrolipoyl dehydrogenase: dld; glycine cleavage system T protein (aminomethyltransferase): amt; glycine cleavage system H protein: gcsh (121408060).

Reaction sequence 3 (genes listed for only part of it)
1. Octanoyl-[acp] => [Glycine cleavage system H]-N6-octanoyl-L-lysine. Octanoyl-[acp] + Glycine cleavage system H <=> [Glycine cleavage system H]-N6-octanoyl-L-lysine + Acyl-carrier protein (R12428, EC 2.3.1.181). Catalysed by lipoyl(octanoyl) transferase 2: lipt2 (121429696).
2. [Glycine cleavage system H]-N6-octanoyl-L-lysine => Dihydrolipoylprotein. Reaction R12424. No gene is listed for this step.
3. Dihydrolipoylprotein => Enzyme N6-(dihydrolipoyl)lysine. Dihydrolipoylprotein + Lipoyl-carrier protein E2 <=> Glycine cleavage system H + Enzyme N6-(dihydrolipoyl)lysine (R12432, EC 2.3.1.204). Catalysed by lipoyltransferase 1: lipt1 (121421324).

Further reactions
  Octanoyl-[acp] => [Lipoyl-carrier protein E2]-N6-octanoyl-L-lysine. Octanoyl-[acp] + Lipoyl-carrier protein E2 <=> [Lipoyl-carrier protein E2]-N6-octanoyl-L-lysine + Acyl-carrier protein (R12427, EC 2.3.1.181). Catalysed by lipoyltransferase 1: lipt1.
  Links Enzyme N6-(dihydrolipoyl)lysine + 2-Methylpropanoyl-CoA and [Dihydrolipoyllysine-residue (2-methylpropanoyl)transferase] S-(2-methylpropanoyl)dihydrolipoyllysine. 2-Methylpropanoyl-CoA + Enzyme N6-(dihydrolipoyl)lysine <=> CoA + [Dihydrolipoyllysine-residue (2-methylpropanoyl)transferase] S-(2-methylpropanoyl)dihydrolipoyllysine (R02662, EC 2.3.1.168). Catalysed by 2-oxoisovalerate dehydrogenase E2 component (dihydrolipoyl transacylase): dbt (121423701).
  Links Enzyme N6-(dihydrolipoyl)lysine + (S)-2-Methylbutanoyl-CoA and [Dihydrolipoyllysine-residue (2-methylpropanoyl)transferase] S-(2-methylbutanoyl)dihydrolipoyllysine. (S)-2-Methylbutanoyl-CoA + Enzyme N6-(dihydrolipoyl)lysine <=> CoA + [Dihydrolipoyllysine-residue (2-methylpropanoyl)transferase] S-(2-methylbutanoyl)dihydrolipoyllysine (R03174, EC 2.3.1.168). Catalysed by 2-oxoisovalerate dehydrogenase E2 component (dihydrolipoyl transacylase): dbt.
  Links Enzyme N6-(dihydrolipoyl)lysine + 3-Methylbutanoyl-CoA and [Dihydrolipoyllysine-residue (2-methylpropanoyl)transferase] S-(3-methylbutanoyl)dihydrolipoyllysine. 3-Methylbutanoyl-CoA + Enzyme N6-(dihydrolipoyl)lysine <=> CoA + [Dihydrolipoyllysine-residue (2-methylpropanoyl)transferase] S-(3-methylbutanoyl)dihydrolipoyllysine (R04097, EC 2.3.1.168). Catalysed by 2-oxoisovalerate dehydrogenase E2 component (dihydrolipoyl transacylase): dbt.
  2-Oxoglutarate + Thiamin diphosphate => 3-Carboxy-1-hydroxypropyl-ThPP. 2-Oxoglutarate + Thiamin diphosphate <=> 3-Carboxy-1-hydroxypropyl-ThPP + CO2 (R00621, EC 1.2.4.2). Catalysed by 2-oxoglutarate dehydrogenase E1 component: 121432095.
  3-Carboxy-1-hydroxypropyl-ThPP + Enzyme N6-(lipoyl)lysine <=> [Dihydrolipoyllysine-residue succinyltransferase] S-succinyldihydrolipoyllysine + Thiamin diphosphate (R03316, EC 1.2.4.2). Catalysed by 2-oxoglutarate dehydrogenase E1 component: 121432095.
  Links Thiamin diphosphate + 3-Methyl-2-oxobutanoic acid and 2-Methyl-1-hydroxypropyl-ThPP. 3-Methyl-2-oxobutanoic acid + Thiamin diphosphate <=> 2-Methyl-1-hydroxypropyl-ThPP + CO2 (R07599, EC 1.2.4.4). Catalysed by 2-oxoisovalerate dehydrogenase E1 component subunit alpha: bckdha (121418383); 2-oxoisovalerate dehydrogenase E1 component subunit beta: 121413633, 121413677.
  Links 2-Methyl-1-hydroxypropyl-ThPP + Enzyme N6-(lipoyl)lysine and Thiamin diphosphate + [Dihydrolipoyllysine-residue (2-methylpropanoyl)transferase] S-(2-methylpropanoyl)dihydrolipoyllysine. 2-Methyl-1-hydroxypropyl-ThPP + Enzyme N6-(lipoyl)lysine <=> [Dihydrolipoyllysine-residue (2-methylpropanoyl)transferase] S-(2-methylpropanoyl)dihydrolipoyllysine + Thiamin diphosphate (R07600, EC 1.2.4.4). Catalysed by 2-oxoisovalerate dehydrogenase E1 component subunit alpha: bckdha; 2-oxoisovalerate dehydrogenase E1 component subunit beta: 121413633, 121413677.
  Links Thiamin diphosphate + 4-Methyl-2-oxopentanoate and 3-Methyl-1-hydroxybutyl-ThPP. 4-Methyl-2-oxopentanoate + Thiamin diphosphate <=> 3-Methyl-1-hydroxybutyl-ThPP + CO2 (R07601, EC 1.2.4.4). Catalysed by 2-oxoisovalerate dehydrogenase E1 component subunit alpha: bckdha; 2-oxoisovalerate dehydrogenase E1 component subunit beta: 121413633, 121413677.
  Links 3-Methyl-1-hydroxybutyl-ThPP + Enzyme N6-(lipoyl)lysine and Thiamin diphosphate + [Dihydrolipoyllysine-residue (2-methylpropanoyl)transferase] S-(3-methylbutanoyl)dihydrolipoyllysine. 3-Methyl-1-hydroxybutyl-ThPP + Enzyme N6-(lipoyl)lysine <=> [Dihydrolipoyllysine-residue (2-methylpropanoyl)transferase] S-(3-methylbutanoyl)dihydrolipoyllysine + Thiamin diphosphate (R07602, EC 1.2.4.4). Catalysed by 2-oxoisovalerate dehydrogenase E1 component subunit alpha: bckdha; 2-oxoisovalerate dehydrogenase E1 component subunit beta: 121413633, 121413677.
  Links Thiamin diphosphate + (S)-3-Methyl-2-oxopentanoic acid and 2-Methyl-1-hydroxybutyl-ThPP. (S)-3-Methyl-2-oxopentanoic acid + Thiamin diphosphate <=> 2-Methyl-1-hydroxybutyl-ThPP + CO2 (R07603, EC 1.2.4.4). Catalysed by 2-oxoisovalerate dehydrogenase E1 component subunit alpha: bckdha; 2-oxoisovalerate dehydrogenase E1 component subunit beta: 121413633, 121413677.
  Links 2-Methyl-1-hydroxybutyl-ThPP + Enzyme N6-(lipoyl)lysine and Thiamin diphosphate + [Dihydrolipoyllysine-residue (2-methylpropanoyl)transferase] S-(2-methylbutanoyl)dihydrolipoyllysine. 2-Methyl-1-hydroxybutyl-ThPP + Enzyme N6-(lipoyl)lysine <=> [Dihydrolipoyllysine-residue (2-methylpropanoyl)transferase] S-(2-methylbutanoyl)dihydrolipoyllysine + Thiamin diphosphate (R07604, EC 1.2.4.4). Catalysed by 2-oxoisovalerate dehydrogenase E1 component subunit alpha: bckdha; 2-oxoisovalerate dehydrogenase E1 component subunit beta: 121413633, 121413677.
  Thiamin diphosphate + 2-Oxoadipate => 4-Carboxy-1-hydroxybutyryl-ThPP. 2-Oxoadipate + Thiamin diphosphate <=> 4-Carboxy-1-hydroxybutyryl-ThPP + CO2 (R13166, EC 1.2.4.-). Catalysed by 2-oxoadipate dehydrogenase E1 component: dhtkd1 (121419038).
  4-Carboxy-1-hydroxybutyryl-ThPP + Enzyme N6-(lipoyl)lysine <=> [Dihydrolipoyllysine-residue succinyltransferase] S-glutaryldihydrolipoyllysine + Thiamin diphosphate (R13167, EC 1.2.4.-). Catalysed by 2-oxoadipate dehydrogenase E1 component: dhtkd1.
  [Dihydrolipoyllysine-residue succinyltransferase] S-glutaryldihydrolipoyllysine => Enzyme N6-(dihydrolipoyl)lysine + Glutaryl-CoA. Glutaryl-CoA + Enzyme N6-(dihydrolipoyl)lysine <=> CoA + [Dihydrolipoyllysine-residue succinyltransferase] S-glutaryldihydrolipoyllysine (R02571, EC 2.3.1.61). Catalysed by 2-oxoglutarate dehydrogenase E2 component (dihydrolipoamide succinyltransferase): dlst (121418268).
  [Dihydrolipoyllysine-residue succinyltransferase] S-succinyldihydrolipoyllysine => Succinyl-CoA + Enzyme N6-(dihydrolipoyl)lysine. Succinyl-CoA + Enzyme N6-(dihydrolipoyl)lysine <=> CoA + [Dihydrolipoyllysine-residue succinyltransferase] S-succinyldihydrolipoyllysine (R02570, EC 2.3.1.61). Catalysed by 2-oxoglutarate dehydrogenase E2 component (dihydrolipoamide succinyltransferase): dlst.
  Lipoyl-AMP => Enzyme N6-(lipoyl)lysine. Lipoyl-AMP + Lipoyl-carrier protein E2 <=> Enzyme N6-(lipoyl)lysine + AMP (R12450). Catalysed by lipoyltransferase 1: lipt1.

This pathway is Lipoic acid metabolism - Lytechinus variegatus (green sea urchin).
KEGG pathway lvg00785
Class: Metabolism > Metabolism of cofactors and vitamins

Modules complete in this genome
  Glycine cleavage system (M00621)
  Pyruvate oxidation, pyruvate => acetyl-CoA (M00307)
